folate polyglutamylation

Organism: Zea mays M37W
Source: MaizeGDB_E2P2_M37W E2P2 pathway table (computationally predicted pathway/genome database)

Reaction steps:
1. a tetrahydrofolate + ATP + formate <=> an N10-formyltetrahydrofolate + ADP + phosphate (EC 6.3.4.3; FORMATETHFLIG-RXN)
   enzyme: formate--tetrahydrofolate ligase, encoded by Zm00032ab329170
2. an N10-formyltetrahydrofolate + L-glutamate + ATP => an N10-formyltetrahydrofolate + ADP + phosphate (EC 6.3.2.17; FORMYLTHFGLUSYNTH-RXN)
   no enzyme is linked to this step in the database
3. L-serine + a tetrahydrofolate <=> glycine + a 5,10-methylenetetrahydrofolate + H2O (EC 2.1.2.1; GLYOHMETRANS-RXN)
   enzyme: glycine hydroxymethyltransferase, encoded by Zm00032ab031280, Zm00032ab058740, Zm00032ab062540, Zm00032ab150080, Zm00032ab165690, Zm00032ab165750, Zm00032ab175210, Zm00032ab253760, Zm00032ab288280, Zm00032ab321710, Zm00032ab360800, Zm00032ab382480
4. a 5,10-methylenetetrahydrofolate + L-glutamate + ATP => a 5,10-methylenetetrahydrofolate + ADP + phosphate (EC 6.3.2.17; RXN0-2921)
   no enzyme is linked to this step in the database
5. a tetrahydrofolate + L-glutamate + ATP => a tetrahydrofolate + ADP + phosphate (EC 6.3.2.17; FOLYLPOLYGLUTAMATESYNTH-RXN)
   enzyme: tetrahydrofolate synthase, encoded by Zm00032ab046140, Zm00032ab053530, Zm00032ab083600, Zm00032ab288220, Zm00032ab312000, Zm00032ab329630, Zm00032ab421280, Zm00032ab451080

Genes (21): Zm00032ab329170, Zm00032ab031280, Zm00032ab058740, Zm00032ab062540, Zm00032ab150080, Zm00032ab165690, Zm00032ab165750, Zm00032ab175210, Zm00032ab253760, Zm00032ab288280, Zm00032ab321710, Zm00032ab360800, Zm00032ab382480, Zm00032ab046140, Zm00032ab053530, Zm00032ab083600, Zm00032ab288220, Zm00032ab312000, Zm00032ab329630, Zm00032ab421280, Zm00032ab451080

Identifier: PWY-2161
Pathway class: Folate Biosynthesis
Evidence in the reference record: experimental

Summary (from the reference record of this pathway):
General background: Folates act as carriers of one-carbon units in bacterial, mammalian and plant tissues and have been found central to the biosynthesis of various elemental compounds, including glycine, methionine, formylmethionine, thymidylate, pantothenate and purine nucleotides [PMID 11337394]. Polyglutamylation of folates up to seven glutamates appears to be crucial since the turnover rate of those compounds is markedly increased [PMID 9190084] and meets the high demands for folates as observed in plants [PMID 11960743]. The turnover of polyglutamylated folates is realized in various pathways (see folate polyglutamylation II) ensuring the recycling and interconversion of those at high costs produced metabolites. The broad variety of folates biosynthesized in tetrahydrofolate biosynthesis II or folate transformations II form the substrates for the polyglutamylation (this pathway) and the pathway transforming the various folate species (see folate transformations I). About the pathway: Polyglutamylation probably takes place after the reduction step of dihydrofoalate to tetrahydrofolate inclusive the subsequent conversion of related derivatives. The addition of glutamate residues to folate occurs via γ-carboxy-links that represent a specific bond which cannot be cleaved by peptidases or proteases specific for α-carboxyl-linked peptide bonds and require the catalytic specificity of gamma-glutamyl hydrolase. The serine hydroxymethyltransferase converts 5,10-methylene-THF to tetrahydrofolate and possesses also a second catalytic activity converting 5,10-methenyl-tetrahydrofolate to 5-formyl-tetrahydrofolate in the presence of glycine [PMID 2201683] [PMID 1536856]. In the next reaction(s) folylpolyglutamate synthase catalyzes the stepwise formation of polyglutamates from various folates [PMID 11752472] which range from terahydrofolate polyglutamates over N10formyl-tetrahydrofolates to 5,10-methylene-tetrahydrofolates. The intermediary step of the reversible formation of N10formyl-tetrahydrofolate from tetrahydrofolate is carried out by formate-tetrahydrofolate ligase (syn. 10-formyl-THF synthetase) which has been demonstrated to possess a monofunctional activity in plants in contrast to the trifunctional complex in other eucaryotes [PMID 1644815] [PMID 12668769].
